Citrate cycle (TCA cycle) - Vibrio neptunius
KEGG pathway vnp00020
Organism: Vibrio neptunius (Prokaryotes > Bacteria > other Gammaproteobacteria > Vibrio)
Derived from the reference map by orthology, which does not show that the pathway is active here.
Only part of this genome's gene assignments is listed here.
Class: Metabolism > Carbohydrate metabolism

[Citrate cycle, first carbon oxidation, oxaloacetate => 2-oxoglutarate (module M00010, complete in this genome)]
1. Oxaloacetate + Acetyl-CoA <=> Citrate. Citrate + CoA <=> Acetyl-CoA + H2O + Oxaloacetate (R00351, EC 2.3.3.1). Catalysed by citrate synthase: KW548_14680.
2. Citrate <=> Isocitrate. Citrate <=> cis-Aconitate + H2O (R01325, EC 4.2.1.3). Catalysed by aconitate hydratase 2 / 2-methylisocitrate dehydratase: acnB (KW548_04495). Then: Isocitrate <=> cis-Aconitate + H2O (R01900, EC 4.2.1.3). Catalysed by aconitate hydratase 2 / 2-methylisocitrate dehydratase: acnB. Alternatively: Citrate <=> Isocitrate (R01324, EC 4.2.1.3). Catalysed by aconitate hydratase 2 / 2-methylisocitrate dehydratase: acnB.
3. Isocitrate => 2-Oxoglutarate. Isocitrate + NADP+ <=> Oxalosuccinate + NADPH + H+ (R01899, EC 1.1.1.42). Catalysed by isocitrate dehydrogenase: KW548_07535. Then: Oxalosuccinate <=> 2-Oxoglutarate + CO2 (R00268, EC 1.1.1.42). Catalysed by isocitrate dehydrogenase: KW548_07535. Alternatively: Isocitrate + NADP+ <=> 2-Oxoglutarate + CO2 + NADPH + H+ (R00267, EC 1.1.1.42). Catalysed by isocitrate dehydrogenase: KW548_07535.

[Pyruvate oxidation, pyruvate => acetyl-CoA (module M00307, complete in this genome)]
1. Pyruvate + Thiamin diphosphate => 2-(alpha-Hydroxyethyl)thiamine diphosphate. Pyruvate + Thiamin diphosphate <=> 2-(alpha-Hydroxyethyl)thiamine diphosphate + CO2 (R00014, EC 1.2.4.1). Catalysed by pyruvate dehydrogenase E1 component: aceE (KW548_04400).
2. 2-(alpha-Hydroxyethyl)thiamine diphosphate + Enzyme N6-(lipoyl)lysine <=> [Dihydrolipoyllysine-residue acetyltransferase] S-acetyldihydrolipoyllysine + Thiamin diphosphate (R03270, EC 1.2.4.1). Catalysed by pyruvate dehydrogenase E1 component: aceE.
3. [Dihydrolipoyllysine-residue acetyltransferase] S-acetyldihydrolipoyllysine <=> Acetyl-CoA + Enzyme N6-(dihydrolipoyl)lysine. Acetyl-CoA + Enzyme N6-(dihydrolipoyl)lysine <=> CoA + [Dihydrolipoyllysine-residue acetyltransferase] S-acetyldihydrolipoyllysine (R02569, EC 2.3.1.12). Catalysed by pyruvate dehydrogenase E2 component (dihydrolipoyllysine-residue acetyltransferase): aceF (KW548_04405).
* Alternative to steps 1-3: Pyruvate => Acetyl-CoA. Pyruvate + CoA + NAD+ <=> Acetyl-CoA + CO2 + NADH + H+ (R00209, EC 1.2.1.104). Catalysed by pyruvate dehydrogenase E1 component: aceE; dihydrolipoyl dehydrogenase: KW548_03050, lpdA (KW548_04410); pyruvate dehydrogenase E2 component (dihydrolipoyllysine-residue acetyltransferase): aceF.
4. Enzyme N6-(dihydrolipoyl)lysine <=> Enzyme N6-(lipoyl)lysine. Enzyme N6-(dihydrolipoyl)lysine + NAD+ <=> Enzyme N6-(lipoyl)lysine + NADH + H+ (R07618, EC 1.8.1.4). Catalysed by dihydrolipoyl dehydrogenase: KW548_03050, lpdA.

[Citrate cycle (TCA cycle, Krebs cycle) (module M00009, partly present)]
1. Acetyl-CoA + Oxaloacetate <=> Citrate. Reaction R00351 (KW548_14680), as in step 1 of module M00010.
2. Citrate <=> Isocitrate. Reaction R01325 (acnB), as in step 2 of module M00010. Then: Reaction R01900 (acnB), as in step 2 of module M00010. Alternatively: Reaction R01324 (acnB), as in step 2 of module M00010.
3. Isocitrate => 2-Oxoglutarate. Reaction R01899 (KW548_07535), as in step 3 of module M00010. Then: Reaction R00268 (KW548_07535), as in step 3 of module M00010. Alternatively: Reaction R00267 (KW548_07535), as in step 3 of module M00010.
4. 2-Oxoglutarate + Enzyme N6-(lipoyl)lysine => [Dihydrolipoyllysine-residue succinyltransferase] S-succinyldihydrolipoyllysine. Reaction R00621 then R03316 or R01700.
5. [Dihydrolipoyllysine-residue succinyltransferase] S-succinyldihydrolipoyllysine <=> Succinyl-CoA + Enzyme N6-(dihydrolipoyl)lysine. Succinyl-CoA + Enzyme N6-(dihydrolipoyl)lysine <=> CoA + [Dihydrolipoyllysine-residue succinyltransferase] S-succinyldihydrolipoyllysine (R02570, EC 2.3.1.61). Catalysed by 2-oxoglutarate dehydrogenase E2 component (dihydrolipoamide succinyltransferase): odhB (KW548_14650).
6. Enzyme N6-(dihydrolipoyl)lysine <=> Enzyme N6-(lipoyl)lysine. Reaction R07618 (KW548_03050, lpdA), as in step 4 of module M00307.
7. Succinyl-CoA <=> Succinate. ATP + Succinate + CoA <=> ADP + Orthophosphate + Succinyl-CoA (R00405, EC 6.2.1.5). Catalysed by succinyl-CoA synthetase alpha subunit: sucD (KW548_14640); succinyl-CoA synthetase beta subunit: sucC (KW548_14645).
8. Succinate <=> Fumarate. Quinone + Succinate <=> Hydroquinone + Fumarate (R02164, EC 1.3.5.1). Catalysed by succinate dehydrogenase iron-sulfur subunit: KW548_14660; succinate dehydrogenase cytochrome b subunit: sdhC (KW548_14675); succinate dehydrogenase membrane anchor subunit: sdhD (KW548_14670); succinate dehydrogenase flavoprotein subunit: frdA (KW548_00925); succinate dehydrogenase iron-sulfur subunit: KW548_00930; succinate dehydrogenase subunit C: frdC (KW548_00935); succinate dehydrogenase subunit D: frdD (KW548_00940).
9. Fumarate <=> (S)-Malate. (S)-Malate <=> Fumarate + H2O (R01082, EC 4.2.1.2). Catalysed by fumarate hydratase, class I: KW548_12265; fumarate hydratase, class II: KW548_22775.
10. (S)-Malate <=> Oxaloacetate. (S)-Malate + NAD+ <=> Oxaloacetate + NADH + H+ (R00342, EC 1.1.1.37). Catalysed by malate dehydrogenase: mdh (KW548_00095), mdh (KW548_16445).

[Further reactions]
* Oxaloacetate => Phosphoenolpyruvate. ATP + Oxaloacetate <=> ADP + Phosphoenolpyruvate + CO2 (R00341, EC 4.1.1.49). Catalysed by phosphoenolpyruvate carboxykinase (ATP): pckA (KW548_01620).

[Modules complete in this genome]
* Citrate cycle, first carbon oxidation, oxaloacetate => 2-oxoglutarate (M00010)
* Gluconeogenesis, oxaloacetate => fructose-6P (M00003)
* Pyruvate oxidation, pyruvate => acetyl-CoA (M00307)
